# Protein modification > glycosylation > O-linked glycosylation > hydroxyproline O-linked glycosylation

Organism: Digitaria exilis
Source: MapMan bin assignment (PLAZA 5.0)

Protein modification > glycosylation > O-linked glycosylation > hydroxyproline O-linked glycosylation > hydroxyproline-O-arabinosyltransferase (HPAT) (7):
- Dexi4A01G0005930
- Dexi3B01G0026120
- Dexi4B01G0004950
- Dexi5B01G0012840
- Dexi3A01G0025430
- DexiUA01G0012640
- Dexi5A01G0012540

Protein modification > glycosylation > O-linked glycosylation > hydroxyproline O-linked glycosylation > hydroxyproline-O-galactosyltransferase (HPGT) (2):
Dexi6A01G0012430 Dexi6B01G0010650

Protein modification > glycosylation > O-linked glycosylation > hydroxyproline O-linked glycosylation > arabinosyltransferase (XEG113) (2):
- Dexi9B01G0016840
- Dexi9A01G0017160

Protein modification > glycosylation > O-linked glycosylation > hydroxyproline O-linked glycosylation > arabinosyltransferase (RRA) (4):
Dexi2A01G0031680 Dexi2B01G0030570 Dexi9A01G0031480 Dexi9B01G0030330

Protein modification > glycosylation > O-linked glycosylation > hydroxyproline O-linked glycosylation > hydroxyproline-O-galactosyltransferase (GALT) (9):
Dexi2A01G0006260, Dexi2B01G0005790, Dexi3A01G0035380, Dexi3B01G0037280, Dexi6A01G0002790, Dexi9A01G0004660, Dexi9B01G0004430, Dexi9B01G0004450, DexiUA01G0024920

Identifier: 18.1.2.1
Parent bin: Protein modification > glycosylation > O-linked glycosylation
Child terms with annotated genes: Protein modification > glycosylation > O-linked glycosylation > hydroxyproline O-linked glycosylation > hydroxyproline-O-arabinosyltransferase (HPAT) (7); Protein modification > glycosylation > O-linked glycosylation > hydroxyproline O-linked glycosylation > hydroxyproline-O-galactosyltransferase (HPGT) (2); Protein modification > glycosylation > O-linked glycosylation > hydroxyproline O-linked glycosylation > arabinosyltransferase (XEG113) (2); Protein modification > glycosylation > O-linked glycosylation > hydroxyproline O-linked glycosylation > arabinosyltransferase (RRA) (4); Protein modification > glycosylation > O-linked glycosylation > hydroxyproline O-linked glycosylation > hydroxyproline-O-galactosyltransferase (GALT) (9)
